# Multi-process regulation > RAM (Regulation of Ace2 and Morphogenesis) signalling

Organism: Setaria italica
Source: MapMan bin assignment (PLAZA 5.0)

Multi-process regulation > RAM (Regulation of Ace2 and Morphogenesis) signalling > protein kinase component (NDR) (5):
- Seita.3G183200
- Seita.5G133300
- Seita.3G108600
- Seita.9G223900
- Seita.3G384200

Multi-process regulation > RAM (Regulation of Ace2 and Morphogenesis) signalling > NDR-activator component (MOB1/2) (5):
Seita.9G368600 Seita.9G368800 Seita.9G368700 Seita.9G254300 Seita.6G050200

Multi-process regulation > RAM (Regulation of Ace2 and Morphogenesis) signalling > protein kinase component (SIK1) (2):
- Seita.9G088100
- Seita.2G325900

Multi-process regulation > RAM (Regulation of Ace2 and Morphogenesis) signalling > scaffold component (MO25) (5):
- Seita.2G370500
- Seita.2G413100
- Seita.3G290000
- Seita.9G397500
- Seita.9G523000

Multi-process regulation > RAM (Regulation of Ace2 and Morphogenesis) signalling > scaffold component (FRY) (1):
Seita.1G378100

Identifier: 27.12
Parent bin: Multi-process regulation
Child terms with annotated genes: Multi-process regulation > RAM (Regulation of Ace2 and Morphogenesis) signalling > protein kinase component (NDR) (5); Multi-process regulation > RAM (Regulation of Ace2 and Morphogenesis) signalling > NDR-activator component (MOB1/2) (5); Multi-process regulation > RAM (Regulation of Ace2 and Morphogenesis) signalling > protein kinase component (SIK1) (2); Multi-process regulation > RAM (Regulation of Ace2 and Morphogenesis) signalling > scaffold component (MO25) (5); Multi-process regulation > RAM (Regulation of Ace2 and Morphogenesis) signalling > scaffold component (FRY) (1)
